UDP-alpha-D-xylose biosynthesis in Halococcus salifodinae DSM 8989

Class: Nucleotide-sugar biosynthesis. Proteins placed by automatic annotation (unreviewed entries).

Other members. Genes: C450_09458 (M0N555)
